Amino acids and related molecules in Alcanivorax nanhaiticus 19 m 6
Subsystem of EMBL GEMs Alcanivorax nanhaiticus 19 m 6, a genome-scale metabolic model of Alcanivorax nanhaiticus 19 m 6. It holds 3 reactions and 2 genes.
The model file names no subsystems; reactions are grouped by the subsystem or pathway that their identifiers have in BiGG, VMH, KEGG or MetaCyc, so a group may be only a fragment of its pathway.

- (R)-2,3-Dihydroxy-3-methylpentanoate -> H2O + R 2 Oxo 3 methylpentanoate in the cytosol. Dihydroxy acid dehydratase  2 3 dihydroxy 3 methylpentanoate, no gene assigned.
- H2O + L-Isoleucine + NAD+ <-> H+ + NADH + Ammonium + R 2 Oxo 3 methylpentanoate in the cytosol. Isoleucine dehydrogenase (EC 1.4.1.20, 1.4.1.9), encoded by WP_035233927.1.
- L-Glutamate + 3-(Imidazol-4-yl)-2-oxopropyl phosphate -> 2-Oxoglutarate + H+ + L-Histidinol phosphate in the cytosol. Histidinol phosphate transaminase (EC 2.6.1.9), encoded by WP_035233807.1.

Genes: WP_035233807.1, WP_035233927.1